Organism: Secale cereale
Source: MapMan bin assignment (PLAZA 5.0)

Genes assigned to this bin (3):
- GWHGASIY003243
- GWHGASIY006879
- GWHGASIY043733

MapMan bin: Cell wall organisation > cellulose > cellulose synthase complex (CSC) > CSC assembly > regulatory protein (STELLO)
Identifier: 21.1.1.2.1
Parent bin: Cell wall organisation > cellulose > cellulose synthase complex (CSC) > CSC assembly
